1,6-anhydro-N-acetylmuramate degradation in Photobacterium halotolerans

Class: Amino-sugar metabolism. Proteins placed by automatic annotation (unreviewed entries).

Member: anhydro-N-acetylmuramic acid kinase (EC 2.7.1.170). Genes: anmK (KY46_07390, A0A0F5VE96)
  1,6-anhydro-N-acetyl-beta-muramate + ATP + H2O = N-acetyl-D-muramate 6-phosphate + ADP + H(+) [RHEA:24952]
Member: N-acetylmuramic acid 6-phosphate etherase (EC 4.2.1.126). Genes: murQ (KY46_08210, A0A0F5VEL3)
  N-acetyl-D-muramate 6-phosphate + H2O = N-acetyl-D-glucosamine 6-phosphate + (R)-lactate [RHEA:26410]
